AGORA2 Lactobacillus rapi DSM 19907 JCM 15042: CoA synthesis
Organism: Lactobacillus rapi DSM 19907 JCM 15042
8 reactions and 9 genes.
Reactions are grouped by the subsystem they have in other AGORA2 strains.

- apoprotein + CoA => acyl carrier protein + H+ + adenosine 3,5-bismonophosphate(4-) in the cytoplasm. acyl-carrier protein synthase (EC 2.7.8.7), encoded by FD12_RS03155.
- 2-Dehydropantoate + H+ + NADPH <=> NADP+ + (R)-Pantoate in the cytoplasm. 2 dehydropantoate 2 reductase (EC 1.1.1.169), encoded by FD12_RS07525 or FD12_RS12315 or FD12_RS12825 or FD12_RS02540.
- ATP + (R)-Pantothenate => D-4-Phosphopantothenate + ADP + H+ in the cytoplasm. Pantothenate Kinase (EC 2.7.1.33), encoded by FD12_RS05455.
- D-4-Phosphopantothenate + ATP + L-cysteine => N-((R)-4-Phosphopantothenoyl)-L-cysteine + AMP + H+ + Diphosphate in the cytoplasm. Phosphopantothenate-Cysteine Ligase (EC 6.3.2.-, 6.3.2.5), encoded by FD12_RS08735.
- N-((R)-4-Phosphopantothenoyl)-L-cysteine + H+ => CO2 + Pantetheine 4-phosphate in the cytoplasm. Phosphopantothenoylcysteine Decarboxylase (EC 4.1.1.36), encoded by FD12_RS08735 and FD12_RS08735.
- ATP + H+ + Pantetheine 4-phosphate => Dephospho-CoA + Diphosphate in the cytoplasm. Phosphopantetheine Adenylyltransferase (Ec 2.7.7.3), encoded by FD12_RS02815.
- ATP + Dephospho-CoA => ADP + CoA + H+ in the cytoplasm. Dephospho Coenzyme A Kinase (EC 2.7.1.24), encoded by FD12_RS08420.
- D-4-Phosphopantothenate + CTP + L-cysteine => N-((R)-4-Phosphopantothenoyl)-L-cysteine + CMP + H+ + Diphosphate in the cytoplasm. (R)-4-Phosphopantothenate:L-Cysteine Ligase Ec:6.3.2.5, encoded by FD12_RS08735.